A KEGG organism pathway
Organism: Monoglobus pectinilyticus (Prokaryotes > Bacteria > Clostridia > Monoglobus)
The steps and any description are KEGG's general ones. This genome's genes are matched to them by orthology.
Only part of this genome's gene assignments is listed here.

Reaction sequence 1 (genes listed for only part of it)
1) CO2 + D-Ribulose 1,5-bisphosphate => 3-Phospho-D-glycerate. Reaction R00024.
2) 3-Phospho-D-glycerate => 3-Phospho-D-glyceroyl phosphate. ATP + 3-Phospho-D-glycerate <=> ADP + 3-Phospho-D-glyceroyl phosphate (R01512, EC 2.7.2.3). Catalysed by phosphoglycerate kinase: pgk (B9O19_01942).
3) 3-Phospho-D-glyceroyl phosphate => D-Glyceraldehyde 3-phosphate. D-Glyceraldehyde 3-phosphate + Orthophosphate + NAD+ <=> 3-Phospho-D-glyceroyl phosphate + NADH + H+ (R01061, EC 1.2.1.12). Catalysed by glyceraldehyde 3-phosphate dehydrogenase (phosphorylating): B9O19_00919.
4) D-Glyceraldehyde 3-phosphate <=> Glycerone phosphate (R01015, EC 5.3.1.1). Catalysed by triosephosphate isomerase (TIM): B9O19_01941.
5) D-Glyceraldehyde 3-phosphate + Glycerone phosphate => D-Fructose 1,6-bisphosphate. D-Fructose 1,6-bisphosphate <=> Glycerone phosphate + D-Glyceraldehyde 3-phosphate (R01068, EC 4.1.2.13). Catalysed by fructose-bisphosphate aldolase, class II: B9O19_01898.
6) D-Fructose 1,6-bisphosphate => D-Fructose 6-phosphate. D-Fructose 1,6-bisphosphate + H2O <=> D-Fructose 6-phosphate + Orthophosphate (R00762, EC 3.1.3.11). Catalysed by fructose-1,6-bisphosphatase III: B9O19_00314.
7) D-Fructose 6-phosphate + D-Glyceraldehyde 3-phosphate <=> D-Erythrose 4-phosphate + D-Xylulose 5-phosphate (R01067, EC 2.2.1.1). Catalysed by transketolase: B9O19_00692, B9O19_00693.
8) D-Erythrose 4-phosphate + Glycerone phosphate => Sedoheptulose 1,7-bisphosphate. Sedoheptulose 1,7-bisphosphate <=> Glycerone phosphate + D-Erythrose 4-phosphate (R01829, EC 4.1.2.13). Catalysed by fructose-bisphosphate aldolase, class II: B9O19_01898.
9) From the product of step 7: D-Erythrose 4-phosphate + D-Fructose 6-phosphate => Sedoheptulose 7-phosphate + D-Glyceraldehyde 3-phosphate. Sedoheptulose 7-phosphate + D-Glyceraldehyde 3-phosphate <=> D-Erythrose 4-phosphate + D-Fructose 6-phosphate (R08575, EC 2.2.1.2). Catalysed by transaldolase: B9O19_01680.
10) From the product of step 8: Sedoheptulose 1,7-bisphosphate => Sedoheptulose 7-phosphate. Reaction R01845.
11) Sedoheptulose 7-phosphate + D-Glyceraldehyde 3-phosphate <=> D-Ribose 5-phosphate + D-Xylulose 5-phosphate (R01641, EC 2.2.1.1). Catalysed by transketolase: B9O19_00692, B9O19_00693.
12) D-Ribose 5-phosphate <=> D-Ribulose 5-phosphate (R01056, EC 5.3.1.6). Catalysed by ribose 5-phosphate isomerase B: B9O19_01126.
13) From the product of step 11: D-Xylulose 5-phosphate => D-Ribulose 5-phosphate. D-Ribulose 5-phosphate <=> D-Xylulose 5-phosphate (R01529, EC 5.1.3.1). Catalysed by ribulose-phosphate 3-epimerase: B9O19_00124.
14) D-Ribulose 5-phosphate => D-Ribulose 1,5-bisphosphate. Reaction R01523.

Further reactions
* Pyruvate => Phosphoenolpyruvate. ATP + Pyruvate + Orthophosphate <=> AMP + Phosphoenolpyruvate + Diphosphate (R00206, EC 2.7.9.1). Catalysed by pyruvate, orthophosphate dikinase: B9O19_01265.

This pathway is Carbon fixation in photosynthetic organisms - Monoglobus pectinilyticus.
KEGG pathway mpec00710
Class: Metabolism > Energy metabolism
